# Pyrimidine metabolism - Phenylobacterium zucineum
KEGG pathway pzu00240
Organism: Phenylobacterium zucineum (Prokaryotes > Bacteria > Alphaproteobacteria > Phenylobacterium)
The steps and any description are KEGG's general ones. This genome's genes are matched to them by orthology.
Class: Metabolism > Nucleotide metabolism

Pyrimidine deoxyribonucleotide biosynthesis, UDP => dTTP (module M00938, complete in this genome):
1. UDP => dUDP. dUDP + Thioredoxin disulfide + H2O <=> Thioredoxin + UDP (R02018, EC 1.17.4.1). Catalysed by ribonucleoside-diphosphate reductase alpha chain: nrdA (PHZ_c0341), PHZ_c1855, PHZ_c0639, PHZ_c0615; ribonucleoside-diphosphate reductase beta chain: nrdB (PHZ_c0344).
2. dUDP <=> dUTP. ATP + dUDP <=> ADP + dUTP (R02331, EC 2.7.4.6). Catalysed by nucleoside-diphosphate kinase: ndk (PHZ_c1820).
3. dUTP => dUMP. dUTP + H2O <=> dUMP + Diphosphate (R02100, EC 3.6.1.23). Catalysed by dUTP diphosphatase: dut (PHZ_c3422).
4. dUMP => dTMP. dUMP + 5,10-Methylenetetrahydrofolate <=> Dihydrofolate + dTMP (R02101, EC 2.1.1.45). Catalysed by thymidylate synthase: PHZ_c0819.
5. dTMP => dTDP. ATP + dTMP <=> ADP + dTDP (R02094, EC 2.7.4.9). Catalysed by dTMP kinase: tmk (PHZ_c1605).
6. dTDP <=> dTTP. ATP + dTDP <=> ADP + dTTP (R02093, EC 2.7.4.6). Catalysed by nucleoside-diphosphate kinase: ndk.

Pyrimidine ribonucleotide biosynthesis, UMP => UDP/UTP,CDP/CTP (module M00052, complete in this genome):
1. UMP <=> UDP. ATP + UMP <=> ADP + UDP (R00158, EC 2.7.4.22). Catalysed by uridylate kinase: pyrH (PHZ_c1778).
2. UDP <=> UTP. ATP + UDP <=> ADP + UTP (R00156, EC 2.7.4.6). Catalysed by nucleoside-diphosphate kinase: ndk.
3. UTP => CTP. ATP + UTP + Ammonia <=> ADP + Orthophosphate + CTP (R00571, EC 6.3.4.2). Catalysed by CTP synthase: PHZ_c1751. Alternatively: ATP + UTP + L-Glutamine + H2O <=> ADP + Orthophosphate + CTP + L-Glutamate (R00573, EC 6.3.4.2). Catalysed by CTP synthase: PHZ_c1751.
4. CTP <=> CDP. ATP + CDP <=> ADP + CTP (R00570, EC 2.7.4.6). Catalysed by nucleoside-diphosphate kinase: ndk.

Deoxyribonucleotide biosynthesis, ADP/GDP/CDP/UDP => dATP/dGTP/dCTP/dUTP (module M00053, complete in this genome):
1. ADP => dADP. dADP + Thioredoxin disulfide + H2O <=> Thioredoxin + ADP (R02017, EC 1.17.4.1). Catalysed by ribonucleoside-diphosphate reductase alpha chain: nrdA, PHZ_c1855, PHZ_c0639, PHZ_c0615; ribonucleoside-diphosphate reductase beta chain: nrdB.
2. dADP => dATP. ATP + dADP <=> ADP + dATP (R01137, EC 2.7.4.6). Catalysed by nucleoside-diphosphate kinase: ndk.
3. New starting compound: GDP => dGDP. dGDP + Thioredoxin disulfide + H2O <=> GDP + Thioredoxin (R02019, EC 1.17.4.1). Catalysed by ribonucleoside-diphosphate reductase alpha chain: nrdA, PHZ_c1855, PHZ_c0639, PHZ_c0615; ribonucleoside-diphosphate reductase beta chain: nrdB.
4. dGDP => dGTP. ATP + dGDP <=> ADP + dGTP (R01857, EC 2.7.4.6). Catalysed by nucleoside-diphosphate kinase: ndk.
5. New starting compound: CDP => dCDP. dCDP + Thioredoxin disulfide + H2O <=> Thioredoxin + CDP (R02024, EC 1.17.4.1). Catalysed by ribonucleoside-diphosphate reductase alpha chain: nrdA, PHZ_c1855, PHZ_c0639, PHZ_c0615; ribonucleoside-diphosphate reductase beta chain: nrdB.
6. dCDP <=> dCTP. ATP + dCDP <=> ADP + dCTP (R02326, EC 2.7.4.6). Catalysed by nucleoside-diphosphate kinase: ndk.
7. New starting compound: UDP => dUDP. Reaction R02018 (nrdA, PHZ_c1855, PHZ_c0639, PHZ_c0615, nrdB), as in step 1 of module M00938.
8. dUDP <=> dUTP. Reaction R02331 (ndk), as in step 2 of module M00938.

De novo pyrimidine biosynthesis, glutamine (+ PRPP) => UMP (module M00051, partly present):
1. L-Glutamine => Carbamoyl phosphate. 2 ATP + L-Glutamine + HCO3- + H2O <=> 2 ADP + Orthophosphate + L-Glutamate + Carbamoyl phosphate (R00575, EC 6.3.5.5). Catalysed by carbamoyl-phosphate synthase large subunit: carB (PHZ_c2588); carbamoyl-phosphate synthase small subunit: carA (PHZ_c2580).
2. Carbamoyl phosphate => N-Carbamoyl-L-aspartate. Carbamoyl phosphate + L-Aspartate <=> Orthophosphate + N-Carbamoyl-L-aspartate (R01397, EC 2.1.3.2). Catalysed by aspartate carbamoyltransferase catalytic subunit: pyrB (PHZ_c1321).
3. N-Carbamoyl-L-aspartate <=> (S)-Dihydroorotate. (S)-Dihydroorotate + H2O <=> N-Carbamoyl-L-aspartate (R01993, EC 3.5.2.3). Catalysed by dihydroorotase: pyrC` (PHZ_c1320), PHZ_c0572.
4. (S)-Dihydroorotate <=> Orotate. (S)-Dihydroorotate + Fumarate <=> Orotate + Succinate (R01867, EC 1.3.98.1). Catalysed by dihydroorotate dehydrogenase (fumarate): PHZ_p0133. Alternatively: (S)-Dihydroorotate + Quinone <=> Orotate + Hydroquinone (R01868, EC 1.3.5.2). Catalysed by dihydroorotate dehydrogenase: pyrD (PHZ_c0442).
5. Orotate + 5-Phospho-alpha-D-ribose 1-diphosphate <=> Orotidine 5'-phosphate. Orotidine 5'-phosphate + Diphosphate <=> Orotate + 5-Phospho-alpha-D-ribose 1-diphosphate (R01870, EC 2.4.2.10). Catalysed by orotate phosphoribosyltransferase: pyrE (PHZ_c1877).
6. Orotidine 5'-phosphate => UMP. Orotidine 5'-phosphate <=> UMP + CO2 (R00965, EC 4.1.1.23). Catalysed by orotidine-5'-phosphate decarboxylase: pyrF (PHZ_c0053).

Further reactions:
- UMP => Uridine. UMP + H2O <=> Uridine + Orthophosphate (R00963, EC 3.1.3.5). Catalysed by 5'/3'-nucleotidase: surE (PHZ_c1959).
- dUMP => dUDP. ATP + dUMP <=> ADP + dUDP (R02098, EC 2.7.4.9). Catalysed by dTMP kinase: tmk.
- dUMP => Deoxyuridine. dUMP + H2O <=> Deoxyuridine + Orthophosphate (R02102, EC 3.1.3.5, 3.1.3.89). Catalysed by 5'/3'-nucleotidase: surE; 5'-nucleotidase: PHZ_c1374.
- Deoxyuridine <=> Uracil. Deoxyuridine + Orthophosphate <=> Uracil + 2-Deoxy-D-ribose 1-phosphate (R02484, EC 2.4.2.4). Catalysed by thymidine phosphorylase: deoA (PHZ_p0142), PHZ_c0461.
- dTMP => Thymidine. dTMP + H2O <=> Thymidine + Orthophosphate (R01569, EC 3.1.3.5, 3.1.3.89). Catalysed by 5'/3'-nucleotidase: surE; 5'-nucleotidase: PHZ_c1374.
- Thymidine <=> Thymine + 2-Deoxy-D-ribose 1-phosphate. Thymidine + Orthophosphate <=> Thymine + 2-Deoxy-D-ribose 1-phosphate (R01570, EC 2.4.2.4). Catalysed by thymidine phosphorylase: deoA, PHZ_c0461.
- dTTP => dTMP. dTTP + H2O <=> dTMP + Diphosphate (R11323, EC 3.6.1.9, 3.6.1.-). Catalysed by nucleoside triphosphate diphosphatase: PHZ_c1596; nucleoside triphosphate pyrophosphatase: PHZ_c2194, PHZ_c0002.
- UTP => UMP. UTP + H2O <=> UMP + Diphosphate (R00662, EC 3.6.1.9, 3.6.1.-). Catalysed by nucleoside triphosphate diphosphatase: PHZ_c1596; nucleoside triphosphate pyrophosphatase: PHZ_c2194, PHZ_c0002.
- CTP => CMP. CTP + H2O <=> CMP + Diphosphate (R00515, EC 3.6.1.9, 3.6.1.-). Catalysed by nucleoside triphosphate diphosphatase: PHZ_c1596; nucleoside triphosphate pyrophosphatase: PHZ_c2194, PHZ_c0002.
- CMP => Cytidine. CMP + H2O <=> Cytidine + Orthophosphate (R00511, EC 3.1.3.5). Catalysed by 5'/3'-nucleotidase: surE.
- CMP <=> CDP. ATP + CMP <=> ADP + CDP (R00512, EC 2.7.4.25). Catalysed by CMP/dCMP kinase: cmk (PHZ_c0189).
- dCMP => Deoxycytidine. dCMP + H2O <=> Deoxycytidine + Orthophosphate (R01664, EC 3.1.3.5, 3.1.3.89). Catalysed by 5'/3'-nucleotidase: surE; 5'-nucleotidase: PHZ_c1374.
- dCMP <=> dCDP. ATP + dCMP <=> ADP + dCDP (R01665, EC 2.7.4.25). Catalysed by CMP/dCMP kinase: cmk.
- 2'-Deoxy-5-hydroxymethylcytidine-5'-diphosphate => 2'-Deoxy-5-hydroxymethylcytidine-5'-triphosphate. 2'-Deoxy-5-hydroxymethylcytidine-5'-diphosphate + ATP <=> 2'-Deoxy-5-hydroxymethylcytidine-5'-triphosphate + ADP (R00139, EC 2.7.4.6). Catalysed by nucleoside-diphosphate kinase: ndk.
- dCTP => dUTP. dCTP + H2O <=> dUTP + Ammonia (R02325, EC 3.5.4.13). Catalysed by dCTP deaminase: PHZ_c2935.
- 2',3'-Cyclic UMP => 3'-UMP. 2',3'-Cyclic UMP + H2O <=> 3'-UMP (R03538, EC 3.1.4.16). Catalysed by 2',3'-cyclic-nucleotide 2'-phosphodiesterase: PHZ_c3185.
- 3'-UMP => Uridine. 3'-UMP + H2O <=> Uridine + Orthophosphate (R01877, EC 3.1.3.6). Catalysed by 5'/3'-nucleotidase: surE.
- 2',3'-Cyclic CMP => 3'-CMP. 2',3'-Cyclic CMP + H2O <=> 3'-CMP (R03929, EC 3.1.4.16). Catalysed by 2',3'-cyclic-nucleotide 2'-phosphodiesterase: PHZ_c3185.
- 3'-CMP => Cytidine. 3'-CMP + H2O <=> Cytidine + Orthophosphate (R02370, EC 3.1.3.6). Catalysed by 5'/3'-nucleotidase: surE.

Modules complete in this genome:
- Pyrimidine ribonucleotide biosynthesis, UMP => UDP/UTP,CDP/CTP (M00052)
- Deoxyribonucleotide biosynthesis, ADP/GDP/CDP/UDP => dATP/dGTP/dCTP/dUTP (M00053)
- Pyrimidine deoxyribonucleotide biosynthesis, UDP => dTTP (M00938)
